phaeogem Undaria pinnatifida: fatty acid biosynthesis initiation I
Organism: Undaria pinnatifida
3 reactions and 14 genes.

- acetyl-CoA + a [carboxyl-carrier protein dimer]-N6-carboxybiotinyl-L-lysine → malonyl-CoA + a [biotin carboxyl-carrier-protein dimer]-N6-biotinyl-L-lysine in the cytosol. RXN0-5055, encoded by (UNPIN0129CG0260) or (UNPIN0856CG0040) or (UNPIN0182CG0050) or (UNPIN0119CG0020) or (UNPIN0035CG0180) or (UNPIN0189CG0040) or (UNPIN2843CG0010) or (UNPIN2103CG0030) or (UNPIN0189CG0040 and UNPIN2843CG0010) or (UNPIN0119CG0010 and UNPIN0189CG0040 and UNPIN2843CG0010) or (UNPIN0003CG0160) or (UNPIN0204CG0130) or (UNPIN0119CG0010 and UNPIN0189CG0040 and UNPIN2103CG0030 and UNPIN2843CG0010 and UNPIN0119CG0020).
- malonyl-CoA + a soluble [acyl-carrier protein] → CoA + a malonyl-[acp] in the cytosol. malonyl-ACP:[acyl-carrier-protein] transferase, encoded by (UNPIN0903CG0050) or (UNPIN0113CG0030).
- acetyl-CoA + a malonyl-[acp] + H+ → an acetoacetyl-[acp] + CoA + CO2 in the cytosol. beta-ketoacyl-ACP synthase (2), encoded by UNPIN0010CG0390.